A pathway in Mus musculus.

Steps of the pathway (the order is not curated; it follows the arrows of the diagram):
1. Sulindac-S is converted to Sulindac sulfone (catalysed by Cyp1a2)
2. Sulindac-S is converted to Sulfindac sulfide (catalysed by Msra)
3. Sulfindac sulfide is converted to Sulindac-R (catalysed by Fmo3; PMID 10807940)
4. Sulindac-R is converted to Sulindac sulfone (catalysed by (Cyp1b1, Cyp1a2))
5. Sulindac-R is converted to Sulfindac sulfide (catalysed by (Msrb2, Msrb3))

Gene products (6): Cyp1b1, Msrb2, Msra, Fmo3, Msrb3, Cyp1a2

Small molecules: Sulfindac sulfide (Chemspider 4509492), Sulindac-S (PubChem-compound 11245227), Sulindac-R (PubChem-compound 16046677), Sulindac sulfone (Chemspider 4582441)

Pathway name: Sulindac metabolic pathway
Organism: Mus musculus. WikiPathways WP2542.
This pathway was inferred from Homo sapiens pathway WP2542.gpml (WP2542_r139963) with a 100.0% conversion rate.
Classified as: xenobiotic metabolic pathway; classic metabolic pathway

Metabolism of sulindac sulfide is catalyzed by MsrA, MsrB2, and MsrB3.

Notes on components:
- Sulindac sulfone: The structure for the sulfone in the paper is inconsistent with the entries in ChemSpider and PubChem; I assume the paper made typographic errors.
Literature for components:
- Fmo3: PMID 10807940
References:
- Etienne F et al. (2003) Reduction of Sulindac to its active metabolite, sulindac sulfide: assay and role of the methionine sulfoxide reductase system. Biochem Biophys Res Commun. PMID 14651971
- Brunell D et al. (2011) Studies on the metabolism and biological activity of the epimers of sulindac. Drug Metab Dispos. PMID 21383205
- Hamman MA et al. (2000) Stereoselective sulfoxidation of sulindac sulfide by flavin-containing monooxygenases. Comparison of human liver and kidney microsomes and mammalian enzymes. Biochem Pharmacol. PMID 10807940